# Cytoskeleton organisation > microfilament network > actin polymerisation > formin actin filament elongation factor activities

Organism: Brassica rapa
Source: MapMan bin assignment (PLAZA 5.0)

Cytoskeleton organisation > microfilament network > actin polymerisation > formin actin filament elongation factor activities > group-I formin (15):
- BraA09t39567Z
- BraA01t02148Z
- BraA03t15659Z
- BraA06t26836Z
- BraA10t43288Z
- BraA05t20608Z
- BraA05t19069Z
- BraA07t31228Z
- BraA03t10745Z
- BraA03t13550Z
- BraA06t26225Z
- BraA05t22798Z
- BraA03t11658Z
- BraA01t03012Z
- BraA03t12586Z

Cytoskeleton organisation > microfilament network > actin polymerisation > formin actin filament elongation factor activities > group-II formin (8):
BraA10t43625Z, BraA03t09695Z, BraA02t05864Z, BraA09t38995Z, BraA09t40996Z, BraA02t04931Z, BraA10t44921Z, BraA10t44920Z

Identifier: 20.2.2.6
Parent bin: Cytoskeleton organisation > microfilament network > actin polymerisation
Child terms with annotated genes: Cytoskeleton organisation > microfilament network > actin polymerisation > formin actin filament elongation factor activities > group-I formin (15); Cytoskeleton organisation > microfilament network > actin polymerisation > formin actin filament elongation factor activities > group-II formin (8)
